Organism: Bifidobacterium breve DSM 20213 = JCM 1192. Proteins placed by automatic annotation (unreviewed entries).

Sub-pathway: FAD from FMN
Step 1 of 1: FAD synthase (EC 2.7.7.2); riboflavin kinase (EC 2.7.1.26). Genes: BIFBRE_04477 (D4BQU9)
  FMN + ATP + H(+) = FAD + diphosphate [RHEA:17237]
  riboflavin + ATP = FMN + ADP + H(+) [RHEA:14357]

Pathway: FAD biosynthesis (cofactor biosynthesis) in Bifidobacterium breve DSM 20213 = JCM 1192.
